One subsystem of Cryptococcus neoformans var. grubii H99 (sysyboom/iCNG99), a genome-scale metabolic model of Cryptococcus neoformans: 66 reactions and 42 genes.

1. L-serine hydro-lyase, EC 4.3.1.17
   L-Serine -> H2O + Dehydroalanine  (cytoplasm)
   Genes: CNAG_06913 or CNAG_02307

2. L-cystine thiocysteine-lyase (deaminating; pyruvate-forming), EC 4.4.1.1, 4.4.1.13, 4.4.1.35
   L-Cystine + H2O -> Thiocysteine + Pyruvate + H+ + Ammonia  (cytoplasm)
   Genes: CNAG_06448 or CNAG_02686 or CNAG_00026 or CNAG_05676
   Note: homology;annotation

3. L-cystine thiocysteine-lyase (deaminating; pyruvate-forming), EC 4.4.1.1, 4.4.1.13, 4.4.1.35
   L-Cystine + H2O -> Thiocysteine + Pyruvate + H+ + Ammonia  (mitochondria)
   Genes: CNAG_06448 or CNAG_02686 or CNAG_00026 or CNAG_05676
   Note: homology;annotation

4. L-methionine:oxidized-thioredoxin S-oxidoreductase, EC 1.8.4.13, 1.8.4.14
   Thioredoxin + L-Methionine S-oxide -> Thioredoxin disulfide + L-Methionine + H2O  (cytoplasm)
   Genes: CNAG_06385
   Note: homology;annotation

5. ATP:L-methionine S-adenosyltransferase, EC 2.5.1.6
   L-Methionine + H2O + ATP -> S-Adenosyl-L-methionine + Orthophosphate + H+ + Diphosphate  (cytoplasm)
   Genes: CNAG_03725 or CNAG_00418
   Note: homology;annotation

6. S-Adenosyl-L-methionine:L-homocysteine S-methyltransferase, EC 2.1.1.10
   S-Adenosyl-L-methionine + L-Homocysteine -> S-Adenosyl-L-homocysteine + L-Methionine + H+  (cytoplasm)
   Genes: CNAG_04826
   Note: homology;annotation

7. S-Adenosyl-L-homocysteine hydrolase, EC 3.13.2.1
   S-Adenosyl-L-homocysteine + H2O -> L-Homocysteine + Adenosine  (cytoplasm)
   Genes: CNAG_00886
   Note: homology;annotation

8. 5-Methyltetrahydropteroyltri-L-glutamate:L-homocysteine S-methyltransferase, EC 2.1.1.14
   L-Homocysteine + 5-Methyltetrahydropteroyltri-L-glutamate -> Tetrahydropteroyltri-L-glutamate + L-Methionine  (cytoplasm)
   Genes: CNAG_01890
   Note: homology;annotation

9. O4-succinyl-L-homoserine:hydrogen sulfide S-(3-amino-3-carboxypropyl)transferase;, EC 2.5.1.48, 2.5.1.-
   O-Succinyl-L-homoserine + Hydrogen sulfide <-> Succinate + L-Homocysteine  (cytoplasm)
   Genes: CNAG_01609
   Note: homology;annotation

10. O-Succinyl-L-homoserine succinate-lyase (adding cysteine), EC 2.5.1.48
   O-Succinyl-L-homoserine + L-Cysteine <-> Succinate + L-Cystathionine  (cytoplasm)
   Genes: CNAG_01609
   Note: homology;annotation

11. L-cystathionine cysteine-lyase (deaminating; 2-oxobutanoate-forming), EC 4.4.1.1
   L-Cystathionine + H2O -> L-Cysteine + H+ + Ammonia + 2-Oxobutanoate  (cytoplasm)
   Genes: CNAG_06448
   Note: homology;annotation

12. L-cysteine:2-oxoglutarate aminotransferase, EC 2.6.1.1
   L-Cysteine + H+ + 2-Oxoglutarate <-> Mercaptopyruvate + L-Glutamate  (cytoplasm)
   Genes: CNAG_06088 or CNAG_06026
   Note: homology;annotation

13. 2-keto-4-methylthiobutyrate transamination, EC 2.6.1.5, 2.6.1.57
   L-Glutamate + 4-Methylthio-2-oxobutanoic acid -> L-Methionine + 2-Oxoglutarate  (cytoplasm)
   Genes: CNAG_06555 or CNAG_05820 or CNAG_03808 or CNAG_05676 or CNAG_03828
   Note: homology;annotation;merlin

14. L-cysteate:2-oxoglutarate aminotransferase, EC 2.6.1.1
   L-Cysteate + 2-Oxoglutarate <-> L-Glutamate + 3-Sulfopyruvate  (cytoplasm)
   Genes: CNAG_06088 or CNAG_06026
   Note: homology;annotation

15. L-glutamate:2-aminobutanoate gamma-ligase (ADP-forming), EC 6.3.2.2
   L-Glutamate + ATP + (S)-2-Aminobutanoate -> Orthophosphate + 2 H+ + gamma-L-Glutamyl-L-2-aminobutyrate + ADP  (cytoplasm)
   Genes: CNAG_06300
   Note: homology;annotation

16. gamma-L-glutamyl-L-2-aminobutyrate:glycine ligase (ADP-forming), EC 6.3.2.3
   Glycine + gamma-L-Glutamyl-L-2-aminobutyrate + ATP -> Orthophosphate + Ophthalmate + 2 H+ + ADP  (cytoplasm)
   Genes: CNAG_04647
   Note: homology;annotation

17. 3-sulfino-L-alanine:2-oxoglutarate aminotransferase, EC 2.6.1.1
   3-Sulfino-L-alanine + 2-Oxoglutarate <-> L-Glutamate + 3-Sulfinylpyruvate  (cytoplasm)
   Genes: CNAG_06088 or CNAG_06026
   Note: homology;annotation

18. 2-aminobutanoate:2-oxoglutarate aminotransferase, EC 2.6.1.42
   2-Oxoglutarate + (S)-2-Aminobutanoate <-> L-Glutamate + 2-Oxobutanoate  (cytoplasm)
   Genes: CNAG_05664 or CNAG_06370
   Note: homology;annotation

19. 3-Phosphoserine:2-oxoglutarate aminotransferase, EC 2.6.1.52
   O-Phospho-L-serine + 2-Oxoglutarate <-> L-Glutamate + 3-Phosphonooxypyruvate  (cytoplasm)
   Genes: CNAG_05398
   Note: homology;annotation

20. (2R)-3-sulfolactate:NAD+ oxidoreductase, EC 1.1.1.37, 1.1.1.337
   NAD+ + (2R)-3-Sulfolactate <-> NADH + H+ + 3-Sulfopyruvate  (cytoplasm)
   Genes: CNAG_03266 or CNAG_03225
   Note: homology;annotation

21. L-cysteine hydrogen-sulfide-lyase (deaminating; pyruvate-forming), EC 4.4.1.1, 4.4.1.13, 4.4.1.28
   L-Cysteine + H2O -> Pyruvate + Hydrogen sulfide + Ammonia  (cytoplasm)
   Genes: CNAG_02686 or CNAG_00026 or CNAG_06448
   Note: homology;annotation

22. O-Acetyl-L-homoserine acetate-lyase (adding methanethiol)
   O-Acetyl-L-homoserine + Hydrogen sulfide -> L-Homocysteine + Acetate  (cytoplasm)
   Note: biomassgapfill

23. L-serine hydro-lyase (adding homocysteine; L-cystathionine-forming), EC 4.2.1.22
   L-Serine + L-Homocysteine <-> L-Cystathionine + H2O  (cytoplasm)
   Genes: CNAG_00637
   Note: homology;annotation

24. L-cystathionine L-homocysteine-lyase (deaminating; pyruvate-forming), EC 4.4.1.13
   L-Cystathionine + H2O -> Pyruvate + L-Homocysteine + Ammonia  (cytoplasm)
   Genes: CNAG_02686 or CNAG_00026

25. O-Acetyl-L-homoserine succinate-lyase (adding cysteine), EC 2.5.1.48
   O-Acetyl-L-homoserine + L-Cysteine -> L-Cystathionine + Acetate  (cytoplasm)
   Genes: CNAG_01609
   Note: homology;annotation

26. S-adenosyl-L-methionine methylthioadenosine-lyase (1-aminocyclopropane-1-carboxylate-forming), EC 4.4.1.14
   S-Adenosyl-L-methionine -> H+ + 5'-Methylthioadenosine + 1-Aminocyclopropane-1-carboxylate  (cytoplasm)
   Genes: CNAG_01865
   Note: homology;annotation

27. S-adenosylmethioninamine:putrescine 3-aminopropyltransferase, EC 2.5.1.16
   S-Adenosylmethioninamine + Putrescine <-> Spermidine + H+ + 5'-Methylthioadenosine  (cytoplasm)
   Genes: CNAG_03476
   Note: homology;annotation

28. S-methyl-5'-thioadenosine:phosphate S-methyl-5-thio-alpha-D-ribosyl-transferase, EC 2.4.2.28
   Orthophosphate + 5'-Methylthioadenosine -> S-Methyl-5-thio-D-ribose 1-phosphate + Adenine  (cytoplasm)
   Genes: CNAG_00165
   Note: homology;annotation;merlin

29. 5-methylthio-5-deoxy-D-ribose-1-phosphate ketol-isomerase, EC 5.3.1.23
   S-Methyl-5-thio-D-ribose 1-phosphate -> S-Methyl-5-thio-D-ribulose 1-phosphate  (cytoplasm)
   Genes: CNAG_04136
   Note: homology;annotation;merlin

30. S-methyl-5-thio-D-ribulose-1-phosphate hydro-lyase, EC 4.2.1.109
   S-Methyl-5-thio-D-ribulose 1-phosphate -> H2O + 2,3-Diketo-5-methylthiopentyl-1-phosphate  (cytoplasm)
   Genes: CNAG_05584
   Note: homology;annotation;merlin

31. 5-(methylthio)-2,3-dioxopentyl-phosphate phosphohydrolase (isomerizing), EC 3.1.3.77
   H2O + 2,3-Diketo-5-methylthiopentyl-1-phosphate -> Orthophosphate + 1,2-Dihydroxy-5-(methylthio)pent-1-en-3-one  (cytoplasm)
   Genes: CNAG_05584

32. 1,2-dihydroxy-5-(methylthio)pent-1-en-3-one:oxygen oxidoreductase (formate- and CO-forming), EC 1.13.11.53
   Oxygen + 1,2-Dihydroxy-5-(methylthio)pent-1-en-3-one -> H+ + Formate + CO + 3-(Methylthio)propanoate  (cytoplasm)
   Genes: CNAG_05273
   Note: homology;annotation

33. 1,2-dihydroxy-5-(methylthio)pent-1-en-3-one:oxygen oxidoreductase (formate-forming), EC 1.13.11.54
   Oxygen + 1,2-Dihydroxy-5-(methylthio)pent-1-en-3-one -> 2 H+ + Formate + 4-Methylthio-2-oxobutanoic acid  (cytoplasm)
   Genes: CNAG_05273
   Note: homology;annotation;merlin

34. 1-Aminocyclopropane-1-carboxylate endolyase (deaminating), EC 3.5.99.7
   H2O + 1-Aminocyclopropane-1-carboxylate -> Ammonia + 2-Oxobutanoate  (cytoplasm)
   Note: biomassgapfill

35. S-adenosyl-L-methionine carboxy-lyase [S-adenosyl 3-(methylsulfanyl)propylamine-forming], EC 4.1.1.50
   S-Adenosyl-L-methionine + H+ -> S-Adenosylmethioninamine + CO2  (cytoplasm)
   Genes: CNAG_00021
   Note: homology;annotation

36. L-glutamate:2-aminobutanoate gamma-ligase (ADP-forming), EC 6.3.2.2
   L-Glutamate + ATP + (S)-2-Aminobutanoate -> Orthophosphate + 2 H+ + gamma-L-Glutamyl-L-2-aminobutyrate + ADP  (nucleus)
   Genes: CNAG_06300
   Note: homology;annotation

37. L-cysteate:2-oxoglutarate aminotransferase, EC 2.6.1.1
   L-Cysteate + 2-Oxoglutarate <-> L-Glutamate + 3-Sulfopyruvate  (mitochondria)
   Genes: CNAG_06088 or CNAG_06026
   Note: homology;annotation

38. L-cysteine:2-oxoglutarate aminotransferase, EC 2.6.1.1
   L-Cysteine + H+ + 2-Oxoglutarate <-> Mercaptopyruvate + L-Glutamate  (mitochondria)
   Genes: CNAG_06088 or CNAG_06026
   Note: homology;annotation

39. 3-sulfino-L-alanine:2-oxoglutarate aminotransferase, EC 2.6.1.1
   3-Sulfino-L-alanine + 2-Oxoglutarate <-> L-Glutamate + 3-Sulfinylpyruvate  (mitochondria)
   Genes: CNAG_06088 or CNAG_06026
   Note: homology;annotation

40. 2-aminobutanoate:2-oxoglutarate aminotransferase, EC 2.6.1.42
   2-Oxoglutarate + (S)-2-Aminobutanoate <-> L-Glutamate + 2-Oxobutanoate  (mitochondria)
   Genes: CNAG_05664 or CNAG_06370
   Note: homology;annotation

41. 3-mercaptopyruvate:sulfide sulfurtransferase, EC 2.8.1.2
   Thioredoxin + Mercaptopyruvate -> Thioredoxin disulfide + Pyruvate + Hydrogen sulfide + H+  (mitochondria)
   Genes: CNAG_01252
   Note: homology;annotation

42. O3-acetyl-L-serine:hydrogen-sulfide 2-amino-2-carboxyethyltransferase;, EC 2.5.1.47, 2.5.1.65
   O-Acetyl-L-serine + Hydrogen sulfide -> L-Cysteine + H+ + Acetate  (mitochondria)
   Genes: CNAG_05028 or CNAG_05611
   Note: homology;annotation

43. L-cysteine hydrogen-sulfide-lyase (deaminating; pyruvate-forming), EC 4.4.1.1, 4.4.1.13, 4.4.1.28
   L-Cysteine + H2O -> Pyruvate + Hydrogen sulfide + Ammonia  (mitochondria)
   Genes: CNAG_02686 or CNAG_00026 or CNAG_06448
   Note: homology;annotation

44. O-phospho-L-serine:hydrogen-sulfide 2-amino-2-carboxyethyltransferase, EC 2.5.1.47, 2.5.1.65
   O-Phospho-L-serine + Hydrogen sulfide -> Orthophosphate + L-Cysteine  (mitochondria)
   Genes: CNAG_05028 or CNAG_05611
   Note: homology;annotation

45. O-Acetyl-L-homoserine succinate-lyase (adding cysteine), EC 2.5.1.48
   O-Acetyl-L-homoserine + L-Cysteine -> L-Cystathionine + Acetate  (mitochondria)
   Genes: CNAG_01609
   Note: homology;annotation

46. L-cystathionine L-homocysteine-lyase (deaminating; pyruvate-forming), EC 4.4.1.13
   L-Cystathionine + H2O -> Pyruvate + L-Homocysteine + Ammonia  (mitochondria)
   Genes: CNAG_02686 or CNAG_00026

47. 5-Methyltetrahydropteroyltri-L-glutamate:L-homocysteine S-methyltransferase, EC 2.1.1.14
   L-Homocysteine + 5-Methyltetrahydropteroyltri-L-glutamate -> Tetrahydropteroyltri-L-glutamate + L-Methionine  (mitochondria)
   Genes: CNAG_01890
   Note: homology;annotation

48. O4-succinyl-L-homoserine:hydrogen sulfide S-(3-amino-3-carboxypropyl)transferase;, EC 2.5.1.48, 2.5.1.-
   O-Succinyl-L-homoserine + Hydrogen sulfide <-> Succinate + L-Homocysteine  (mitochondria)
   Genes: CNAG_01609
   Note: homology;annotation

49. O-Succinyl-L-homoserine succinate-lyase (adding cysteine), EC 2.5.1.48
   O-Succinyl-L-homoserine + L-Cysteine <-> Succinate + L-Cystathionine  (mitochondria)
   Genes: CNAG_01609
   Note: homology;annotation

50. (2R)-3-sulfolactate:NAD+ oxidoreductase, EC 1.1.1.37, 1.1.1.337
   NAD+ + (2R)-3-Sulfolactate <-> NADH + H+ + 3-Sulfopyruvate  (mitochondria)
   Genes: CNAG_03266 or CNAG_03225
   Note: homology;annotation

51. S-Adenosyl-L-methionine:L-homocysteine S-methyltransferase, EC 2.1.1.10
   S-Adenosyl-L-methionine + L-Homocysteine -> S-Adenosyl-L-homocysteine + L-Methionine + H+  (nucleus)
   Genes: CNAG_04826
   Note: homology;annotation

52. ATP:L-aspartate 4-phosphotransferase, EC 2.7.2.4
   L-Aspartate + ATP -> ADP + 4-Phospho-L-aspartate  (cytoplasm)
   Genes: CNAG_04347 or CNAG_04776
   Note: homology;annotation

53. L-Aspartate-4-semialdehyde:NADP+ oxidoreductase (phosphorylating), EC 1.2.1.11
   Orthophosphate + NADP+ + L-Aspartate 4-semialdehyde <-> NADPH + H+ + 4-Phospho-L-aspartate  (cytoplasm)
   Genes: CNAG_00256
   Note: homology;annotation

54. ATP:S5-methyl-5-thio-D-ribose 1-phosphotransferase, EC 2.7.1.100
   ATP + 5-Methylthio-D-ribose -> S-Methyl-5-thio-D-ribose 1-phosphate + H+ + ADP  (cytoplasm)
   Genes: CNAG_04136

55. S-adenosyl-L-methionine methylthioadenosine-lyase (1-aminocyclopropane-1-carboxylate-forming), EC 4.4.1.14
   S-Adenosyl-L-methionine -> H+ + 5'-Methylthioadenosine + 1-Aminocyclopropane-1-carboxylate  (mitochondria)
   Genes: CNAG_01865
   Note: homology;annotation

56. S-methyl-5'-thioadenosine:phosphate S-methyl-5-thio-alpha-D-ribosyl-transferase, EC 2.4.2.28
   Orthophosphate + 5'-Methylthioadenosine -> S-Methyl-5-thio-D-ribose 1-phosphate + Adenine  (mitochondria)
   Genes: CNAG_00165
   Note: homology;annotation;merlin

57. O-Succinyl-L-homoserine succinate-lyase (deaminating; 2-oxobutanoate-forming), EC 2.5.1.48
   O-Succinyl-L-homoserine + H2O -> Succinate + H+ + Ammonia + 2-Oxobutanoate  (mitochondria)
   Genes: CNAG_01609
   Note: homology;annotation

58. O-acetyl-L-homoserine acetate-lyase (L-homocysteine forming)
   Thiosulfate + Thioredoxin + O-Acetyl-L-homoserine -> Thioredoxin disulfide + Sulfite + L-Homocysteine + H+ + Acetate  (mitochondria)
   Genes: CNAG_01609
   Note: homology;annotation

59. 3-Phospho-D-glycerate:NAD+ 2-oxidoreductase, EC 1.1.1.95
   NAD+ + 3-Phospho-D-glycerate <-> NADH + H+ + 3-Phosphonooxypyruvate  (mitochondria)
   Genes: CNAG_00774
   Note: homology;annotation

60. S-adenosyl-L-methionine carboxy-lyase [S-adenosyl 3-(methylsulfanyl)propylamine-forming], EC 4.1.1.50
   S-Adenosyl-L-methionine + H+ -> S-Adenosylmethioninamine + CO2  (nucleus)
   Genes: CNAG_00021
   Note: homology;annotation

61. Acetyl-CoA:L-homoserine O-acetyltransferase, EC 2.3.1.31
   L-Homoserine + Acetyl-CoA <-> O-Acetyl-L-homoserine + CoA  (cytoplasm)
   Genes: CNAG_05122
   Note: homology;annotation

62. O-acetyl-L-homoserine acetate-lyase (L-homocysteine forming)
   Thiosulfate + Thioredoxin + O-Acetyl-L-homoserine -> Thioredoxin disulfide + Sulfite + L-Homocysteine + H+ + Acetate  (cytoplasm)
   Genes: CNAG_01609
   Note: homology;annotation

63. Succinyl-CoA:L-homoserine O-succinyltransferase, EC 2.3.1.46
   Succinyl-CoA + L-Homoserine -> O-Succinyl-L-homoserine + CoA  (cytoplasm)
   Genes: CNAG_05122
   Note: homology;annotation

64. O-Succinyl-L-homoserine succinate-lyase (deaminating; 2-oxobutanoate-forming), EC 2.5.1.48
   O-Succinyl-L-homoserine + H2O -> Succinate + H+ + Ammonia + 2-Oxobutanoate  (cytoplasm)
   Genes: CNAG_01609
   Note: homology;annotation

65. L-Homoserine:NAD+ oxidoreductase, EC 1.1.1.3
   NAD+ + L-Homoserine <-> NADH + L-Aspartate 4-semialdehyde + H+  (cytoplasm)
   Genes: CNAG_04776
   Note: homology;annotation

66. L-homoserine:NADP+ oxidoreductase, EC 1.1.1.3
   NADPH + L-Aspartate 4-semialdehyde + H+ -> NADP+ + L-Homoserine  (cytoplasm)
   Genes: CNAG_04776
   Note: homology;annotation

Genes: CNAG_06913, CNAG_02307, CNAG_06555, CNAG_05820, CNAG_03808, CNAG_05676, CNAG_03828, CNAG_06448, CNAG_02686, CNAG_00026, CNAG_06385, CNAG_06300, CNAG_06088, CNAG_06026, CNAG_05664, CNAG_06370, CNAG_05584, CNAG_05398, CNAG_05273, CNAG_05122, CNAG_05028, CNAG_05611, CNAG_04826, CNAG_04776, CNAG_04647, CNAG_04347, CNAG_04136, CNAG_03725, CNAG_00418, CNAG_03476, CNAG_03266, CNAG_03225, CNAG_01890, CNAG_01865, CNAG_01609, CNAG_01252, CNAG_00886, CNAG_00774, CNAG_00637, CNAG_00256, CNAG_00165, CNAG_00021

Subsystem: Cysteine and methionine metabolism